Tetrahydrofolate biosynthesis in Novosphingobium sediminicola

Class: Cofactor biosynthesis. Proteins placed by automatic annotation (unreviewed entries).

Sub-pathway: 5,6,7,8-tetrahydrofolate from 7,8-dihydrofolate
Step 1 of 1: dihydrofolate reductase (EC 1.5.1.3). Genes: GGR38_001454 (A0A7W6CEU6)
  (6S)-5,6,7,8-tetrahydrofolate + NADP(+) = 7,8-dihydrofolate + NADPH + H(+) [RHEA:15009]

Not placed at a step:
Other members. Genes: GGR38_001860 (A0A7W6G643)
